EMBL GEMs Carnobacterium alterfunditum DSM 5972 pf4: Butanoate metabolism
Organism: Carnobacterium alterfunditum DSM 5972 pf4
3 reactions and 2 genes.
The model file names no subsystems; reactions are grouped by the subsystem or pathway that their identifiers have in BiGG, VMH, KEGG or MetaCyc, so a group may be only a fragment of its pathway.

1. Butyrate kinase (BUTKr), EC 2.7.2.7
   ATP + Butyrate (n-C4:0) -> ADP + Butanoyl phosphate  (cytosol)

2. Phosphate butyryltransferase (PBUTT), EC 2.3.1.19
   Butanoyl-CoA + Phosphate <-> CoA + Butanoyl phosphate  (cytosol)
   Genes: WP_034546081.1

3. HCO3 equilibration reaction (HCO3E), EC 4.2.1.1
   CO2 + H2O <-> H+ + Bicarbonate  (cytosol)
   Genes: WP_034548701.1 (can also be spontaneous)